A KEGG organism pathway
Organism: Candidatus Nanopelagicus limnae (Prokaryotes > Bacteria > Actinomycetota > Nanopelagicus)
Projected from a reference pathway through KEGG orthologs, so not all of it need apply to this organism.

## Reactions
* Ammonia => L-Glutamine. ATP + L-Glutamate + Ammonia <=> ADP + Orthophosphate + L-Glutamine (R00253, EC 6.3.1.2). Catalysed by glutamine synthetase: B1s21122_01765, glnA (B1s21122_02650).
* L-Glutamate <=> Ammonia. L-Glutamate + NAD+ + H2O <=> 2-Oxoglutarate + Ammonia + NADH + H+ (R00243, EC 1.4.1.3). Catalysed by glutamate dehydrogenase (NAD(P)+): B1s21122_04785.
* L-Glutamate <=> Ammonia. L-Glutamate + NADP+ + H2O <=> 2-Oxoglutarate + Ammonia + NADPH + H+ (R00248, EC 1.4.1.13, 1.4.1.3). Catalysed by glutamate dehydrogenase (NAD(P)+): B1s21122_04785; glutamate synthase (NADPH) large chain: B1s21122_03700; glutamate synthase (NADPH) small chain: gltD (B1s21122_03695).
* L-Glutamine => L-Glutamate. 2 L-Glutamate + NADP+ <=> L-Glutamine + 2-Oxoglutarate + NADPH + H+ (R00114, EC 1.4.1.13). Catalysed by glutamate synthase (NADPH) large chain: B1s21122_03700; glutamate synthase (NADPH) small chain: gltD.
* CO2 => HCO3-. HCO3- + H+ <=> CO2 + H2O (R10092, EC 4.2.1.1). Catalysed by carbonic anhydrase: B1s21122_00260.

This pathway is Nitrogen metabolism - Candidatus Nanopelagicus limnae.
KEGG pathway abam00910
Class: Metabolism > Energy metabolism
